Organism: Silvanigrella aquatica MWH-Nonnen-W8red, genome GCF_001907975.1 (Bdellovibrionota); 16 of 20 orthologous groups of one pathway present.

- PurF, Glutamine phosphoribosylpyrophosphate amidotransferase (COG0034; EC 2.4.2.14): AXG55_RS05505 (WP_148697128.1, 483 aa)
- PurD, Phosphoribosylamine-glycine ligase (COG0151; EC 6.3.4.13): AXG55_RS05485 (WP_148697124.1, 775 aa)
- PurN, Folate-dependent phosphoribosylglycinamide formyltransferase (COG0299; EC 2.1.2.2): AXG55_RS05480 (WP_148697123.1, 192 aa)
- PurL1, Phosphoribosylformylglycinamidine (FGAM) synthase, synthetase domain (COG0046; EC 6.3.5.3): AXG55_RS05510 (WP_148697129.1, 843 aa)
- PurL2, Phosphoribosylformylglycinamidine (FGAM) synthase, glutamine amidotransferase domain (COG0047; EC 6.3.5.3): AXG55_RS05515 (WP_148697130.1, 263 aa)
- PurS, Phosphoribosylformylglycinamidine (FGAM) synthase, PurS subunit (COG1828; EC 6.3.5.3): AXG55_RS05520 (WP_148697131.1, 536 aa)
- PurM, Phosphoribosylaminoimidazole (AIR) synthetase (COG0150; EC 6.3.3.1): AXG55_RS05475 (WP_148697122.1, 325 aa)
- PurK, Phosphoribosylaminoimidazole carboxylase (NCAIR synthetase) (COG0026; EC 6.3.4.18): AXG55_RS05495 (WP_148697126.1, 397 aa)
- PurE, Phosphoribosylcarboxyaminoimidazole (NCAIR) mutase (COG0041; EC 5.4.99.18): AXG55_RS05500 (WP_148697127.1, 176 aa)
- PurC, Phosphoribosylaminoimidazole-succinocarboxamide (SAICAR) synthase (COG0152; EC 6.3.2.6): AXG55_RS05485 (WP_148697124.1, 775 aa)
- PurB, Adenylosuccinate lyase (COG0015; EC 4.3.2.2): AXG55_RS05520 (WP_148697131.1, 536 aa)
- PurH, Phosphoribosylaminoimidazolecarboxamide formyltransferase (AICAR transformylase) (COG0138; EC 2.1.2.3): AXG55_RS12450 (WP_148698435.1, 551 aa)
- PurA, Adenylosuccinate synthase (COG0104; EC 6.3.4.4): AXG55_RS09380 (WP_148697865.1, 419 aa)
- GuaB, IMP dehydrogenase/GMP reductase (COG0516; EC 1.1.1.205): AXG55_RS13500 (WP_148698623.1, 511 aa)
- GuaA1, GMP synthase, glutamine amidotransferase domain (COG0518; EC 6.3.5.2): AXG55_RS13505 (WP_148698624.1, 521 aa)
- GuaA2, GMP synthase, PP-ATPase domain/subunit (COG0519; EC 6.3.5.2): AXG55_RS13505 (WP_148698624.1, 521 aa)
Not found in this genome: PurT (COG0027), PurU (COG0788), PurP (COG1759), PurO (COG3363)

Pathway or system: Purine biosynthesis.
